Organism: Acidothermus cellulolyticus 11B ATCC 43068, genome GCF_000015025.1 (Actinomycetota); 6 of 12 orthologous groups of one pathway present.

- CpaB, Flp/Tad pilus assembly protein CpaB/RcpC (COG3745): ACEL_RS00830 (WP_049751315.1, 262 aa), ACEL_RS11590 (WP_011720588.1, 236 aa)
- CpaE, Flp/Tad pilus assembly ATPase CpaE/TadZ, contains N-terminal REC/TadZ_N domain (COG4963): ACEL_RS05030 (WP_148204548.1, 407 aa), ACEL_RS09055 (WP_011720587.1, 433 aa)
- CpaF, Flp/Tad pilus assembly ATPase CpaF/TadA (COG4962): ACEL_RS08960 (WP_011720574.1, 414 aa), ACEL_RS10230 (WP_011720817.1, 393 aa)
- TadB, Flp/Tad pilus assembly platform protein TadB (COG4965): ACEL_RS08955 (WP_011720573.1, 286 aa), ACEL_RS11710 (WP_049751509.1, 234 aa)
- TadC, Flp/Tad pilus assembly platform protein TadC (COG2064): ACEL_RS08950 (WP_202943351.1, 214 aa), ACEL_RS12475 (WP_274376850.1, 177 aa)
- TadD, Flp/Tad pilus assembly pilotin TadD, contains TPR repeats (COG5010): ACEL_RS11280 (WP_011719061.1, 492 aa)
Not found in this genome: CpaA (COG4960), CpaC (COG4964), Flp (COG3847), RcpB (COG6008), TadE (COG4961), TadF (COG6007)

Pathway or system: Flp/Tad pili.
